Protein translocation > chloroplast > outer envelope TOC translocation system > regulatory factor (Toc12)
Digitaria exilis, MapMan bin assignment (PLAZA 5.0)

Identifier: 23.1.2.5
Parent bin: Protein translocation > chloroplast > outer envelope TOC translocation system

Genes assigned to this bin (2):
- Dexi4A01G0019180
- Dexi4B01G0018660
